DTTP biosynthesis in Nitrosovibrio tenuis

Class: Pyrimidine metabolism. Proteins placed by automatic annotation (unreviewed entries).

Member: thymidylate synthase (EC 2.1.1.45). Genes: thyA (SAMN05216387_11027, A0A1H7PV79)
  dUMP + (6R)-5,10-methylene-5,6,7,8-tetrahydrofolate = 7,8-dihydrofolate + dTMP [RHEA:12104]
